Pathway: Lysine degradation - Liquorilactobacillus mali
KEGG pathway lmal00310
Organism: Liquorilactobacillus mali (Prokaryotes > Bacteria > Bacilli > Liquorilactobacillus)
Projected from a reference pathway through KEGG orthologs, so not all of it need apply to this organism.
Only part of this genome's gene assignments is listed here.
Class: Metabolism > Amino acid metabolism

Reactions
5-Aminopentanoate <=> 5-Oxopentanoate. 5-Aminopentanoate + 2-Oxoglutarate <=> 5-Oxopentanoate + L-Glutamate (R02274, EC 2.6.1.48). Catalysed by 4-aminobutyrate aminotransferase / (S)-3-amino-2-methylpropionate transaminase / 5-aminovalerate transaminase: LM596_02330.
5-Oxopentanoate <=> Glutarate. 5-Oxopentanoate + NAD+ + H2O <=> Glutarate + NADH + H+ (R02401, EC 1.2.1.20). Catalysed by succinate-semialdehyde dehydrogenase / glutarate-semialdehyde dehydrogenase: LM596_00675, LM596_09265, LM596_10235.
Enzyme N6-(dihydrolipoyl)lysine => Enzyme N6-(lipoyl)lysine. Enzyme N6-(dihydrolipoyl)lysine + NAD+ <=> Enzyme N6-(lipoyl)lysine + NADH + H+ (R07618, EC 1.8.1.4). Catalysed by dihydrolipoyl dehydrogenase: lpdA (LM596_00460), lpdA (LM596_10175).
D-Lysine <=> 6-Amino-2-oxohexanoate. D-Lysine + 2-Oxo acid <=> 6-Amino-2-oxohexanoate + D-Amino acid (R02851, EC 2.6.1.21). Catalysed by D-alanine transaminase: dat (LM596_05670).
